Protein lipoylation via endogenous pathway in Pseudoxanthomonas indica

Class: Protein modification. Proteins placed by automatic annotation (unreviewed entries).

Sub-pathway: protein N(6)-(lipoyl)lysine from octanoyl-[acyl-carrier-protein]
Step 1 of 2: lipoyl(octanoyl) transferase (EC 2.3.1.181). Genes: lipB (SAMN06296058_1355, A0A1T5K4V9)
  octanoyl-[ACP] + L-lysyl-[protein] = N(6)-octanoyl-L-lysyl-[protein] + holo-[ACP] + H(+) [RHEA:17665]
Step 2 of 2: lipoyl synthase (EC 2.8.1.8). Genes: lipA (SAMN06296058_2301, A0A1T5LCF6)
  [[Fe-S] cluster scaffold protein carrying a second [4Fe-4S](2+) cluster] + N(6)-octanoyl-L-lysyl-[protein] + 2 oxidized [2Fe-2S]-[ferredoxin] + 2 S-adenosyl-L-methionine + 4 H(+) = [[Fe-S] cluster scaffold protein] + N(6)-[(R)-dihydrolipoyl]-L-lysyl-[protein] + 4 Fe(3+) + 2 hydrogen sulfide + 2 5'-deoxyadenosine + 2 L-methionine + 2 reduced [2Fe-2S]-[ferredoxin] [RHEA:16585]
